One subsystem of EMBL GEMs Gordonia polyisoprenivorans VH2, a genome-scale metabolic model of Gordonia polyisoprenivorans VH2: 13 reactions and 17 genes.
The model file names no subsystems; reactions are grouped by the subsystem or pathway that their identifiers have in BiGG, VMH, KEGG or MetaCyc, so a group may be only a fragment of its pathway.

1. Aspartate kinase, EC 2.7.2.4
   L-Aspartate + ATP <=> 4-Phospho-L-aspartate + ADP  (cytosol)
   Genes: GPOL_RS03385

2. Aspartate-semialdehyde dehydrogenase, EC 1.2.1.11
   L-Aspartate 4-semialdehyde + NADP+ + Phosphate <=> 4-Phospho-L-aspartate + H+ + NADPH  (cytosol)
   Genes: GPOL_RS03390

3. L-allo-threonine dehydrogenase, EC 1.1.1.381
   L-Allo-threonine + NADP+ <=> L-2-Amino-3-oxobutanoate + H+ + NADPH  (cytosol)
   Genes: GPOL_RS04880

4. Homoserine dehydrogenase (NADPH), EC 1.1.1.3
   L-Homoserine + NADP+ <=> L-Aspartate 4-semialdehyde + H+ + NADPH  (cytosol)
   Genes: GPOL_RS08940

5. Dihydrodipicolinate synthase
   L-Aspartate 4-semialdehyde + Pyruvate => 2,3-Dihydrodipicolinate + H+ + 2 H2O  (cytosol)
   Genes: dapA or GPOL_RS04160

6. Dihydrodipicolinate reductase (NADPH), EC 1.3.1.26
   2,3-Dihydrodipicolinate + H+ + NADPH => NADP+ + 2,3,4,5-Tetrahydrodipicolinate  (cytosol)
   Genes: dapB or GPOL_RS20500

7. Tetrahydrodipicolinate succinylase, EC 2.3.1.117
   H2O + Succinyl-CoA + 2,3,4,5-Tetrahydrodipicolinate => CoA + N-Succinyl-2-L-amino-6-oxoheptanedioate  (cytosol)
   Genes: dapD

8. Succinyldiaminopimelate transaminase, EC 2.6.1.17
   2-Oxoglutarate + N-Succinyl-LL-2,6-diaminoheptanedioate <=> L-Glutamate + N-Succinyl-2-L-amino-6-oxoheptanedioate  (cytosol)
   Genes: GPOL_RS20010 or dapC

9. Homoserine kinase, EC 2.7.1.39
   ATP + L-Homoserine => ADP + H+ + O-Phospho-L-homoserine  (cytosol)
   Genes: thrB

10. Threonine synthase, EC 4.2.3.1
   H2O + O-Phospho-L-homoserine => Phosphate + L-Threonine  (cytosol)
   Genes: thrC

11. Succinyl-diaminopimelate desuccinylase, EC 3.5.1.18
   H2O + N-Succinyl-LL-2,6-diaminoheptanedioate => LL-2,6-Diaminoheptanedioate + Succinate  (cytosol)
   Genes: dapE or GPOL_RS22110

12. Diaminopimelate epimerase, EC 5.1.1.7
   LL-2,6-Diaminoheptanedioate <=> Meso-2,6-Diaminoheptanedioate  (cytosol)
   Genes: dapF

13. Diaminopimelate decarboxylase, EC 4.1.1.20
   Meso-2,6-Diaminoheptanedioate + H+ => CO2 + L-Lysine  (cytosol)
   Genes: lysA

Subsystem: Threonine and Lysine Metabolism